# Sphingobium yanoikuyae YC-JY1

Carbohydrate-active enzymes of this genome, by CAZy family (locus or protein name [GenBank protein]).
Taxonomy ID: 13690
Lineage: cellular organisms; Bacteria; Pseudomonadati; Pseudomonadota; Alphaproteobacteria; Sphingomonadales; Sphingobiaceae; Sphingobium
Glycoside Hydrolases (GH) in 89 proteins; GlycosylTransferases (GT) in 55 proteins; Polysaccharide Lyases (PL) in 6 proteins; Carbohydrate Esterases (CE) in 5 proteins; Carbohydrate-Binding Modules (CBM) in 8 proteins

GH1 (3): GS397_16420 [QHD68474.1]; GS397_18800 [QHD68909.1]; GS397_16260 [QHD68446.1]
GH2 (3): GS397_16990 [QHD68578.1]; GS397_04075 [QHD66331.1]; GS397_03390 [QHD66211.1]
GH3 (4): GS397_14035 (NagZ) [QHD68050.1]; GS397_03365 [QHD66206.1]; GS397_25920 [QHD70122.1]; GS397_03370 [QHD66207.1]
GH5 (2): GS397_02025 [QHD65960.1]; GS397_09410 [QHD67245.1]
GH8 (1): GS397_09815 [QHD67317.1]
GH10 (2): GS397_17875 [QHD68743.1]; GS397_10035 [QHD67356.1]
GH13 (5): GS397_19270 [QHD68992.1]; GS397_16295 [QHD68452.1]; GS397_19405 (AmyA) [QHD69016.1]; GS397_16290 [QHD68451.1]; GS397_19380 (TreY) [QHD69012.1]
GH15 (1): GS397_08360 [QHD67067.1]
GH16 (1): GS397_10050 [QHD70320.1]
GH20 (1): GS397_09865 [QHD67327.1]
GH23 (6): GS397_17580 [QHD68690.1]; GS397_15075 [QHD68235.1]; GS397_08720 [QHD67130.1]; GS397_26450 [QHD70702.1]; GS397_21440 [QHD69369.1]; GS397_15330 [QHD68283.1]
GH24 (2): GS397_06960 [QHD66809.1]; GS397_10250 [QHD70324.1]
GH25 (1): GS397_11045 [QHD67530.1]
GH27 (1): GS397_12915 [QHD67845.1]
GH28 (2): GS397_21025 [QHD70490.1]; GS397_21045 [QHD69296.1]
GH29 (1): GS397_16250 [QHD68444.1]
GH31 (1): GS397_16255 [QHD68445.1]
GH32 (2): GS397_11865 [QHD70355.1]; GS397_11925 [QHD67683.1]
GH35 (3): GS397_21035 [QHD69294.1]; GS397_16185 [QHD68433.1]; GS397_21155 [QHD69318.1]
GH39 (1): GS397_15800 [QHD68364.1]
GH43 (7): GS397_20345 [QHD69167.1]; GS397_16820 [QHD68547.1]; GS397_03295 [QHD66194.1]; GS397_21080 [QHD69303.1]; GS397_16825 [QHD68548.1]; GS397_21165 [QHD69320.1]; GS397_24270 [QHD69831.1]
GH43+CBM91 (3): GS397_14200 [QHD70392.1]; GS397_12740 [QHD67812.1]; GS397_02545 [QHD66059.1]
GH51 (3): GS397_16815 [QHD68546.1]; GS397_17510 [QHD68677.1]; GS397_15780 [QHD68361.1]
GH53 (1): GS397_21160 [QHD69319.1]
GH55 (1): GS397_16165 [QHD68430.1]
GH67 (1): GS397_03360 [QHD66205.1]
GH77 (1): GS397_19385 [QHD70465.1]
GH78 (1): GS397_18795 [QHD68908.1]
GH79 (1): GS397_12820 [QHD70378.1]
GH92 (1): GS397_13870 [QHD68020.1]
GH97 (1): GS397_16285 [QHD68450.1]
GH102 (1): GS397_00025 [QHD65609.1]
GH103 (1): GS397_09285 [QHD67231.1]
GH105 (1): GS397_21040 [QHD69295.1]
GH106 (1): GS397_16435 [QHD68477.1]
GH108 (1): GS397_17935 [QHD68753.1]
GH115 (1): GS397_21050 [QHD69297.1]
GH130 (1): GS397_23185 [QHD70533.1]
GH136 (1): GS397_16355 [QHD68461.1]
GH142 (1): GS397_16835 [QHD68550.1]
GH146 (1): GS397_09740 [QHD70314.1]
GH159 (1): GS397_21065 [QHD69300.1]
GH186 (1): GS397_15310 [QHD68279.1]
GHnc (6): GS397_06785 [QHD70275.1]; GS397_21505 [QHD69378.1]; GS397_08105 [QHD70292.1]; GS397_05260 [QHD70236.1]; GS397_27430 [QHD70836.1]; GS397_27185 [QHD70788.1]
GT2 (14): GS397_15315 (MdoH) [QHD68280.1]; GS397_10030 [QHD67355.1]; GS397_12055 [QHD67703.1]; GS397_11225 [QHD67561.1]; GS397_09455 [QHD67253.1]; GS397_10045 [QHD67358.1]; GS397_04495 [QHD66406.1]; GS397_23870 [QHD69763.1]; GS397_01090 [QHD65801.1]; GS397_09830 (BcsA) [QHD67320.1]; GS397_10020 [QHD67353.1]; GS397_19875 [QHD69092.1]; GS397_10025 [QHD67354.1]; GS397_09445 [QHD67252.1]
GT4 (14): GS397_10905 [QHD67505.1]; GS397_11245 [QHD67565.1]; GS397_00215 [QHD65645.1]; GS397_12050 [QHD67702.1]; GS397_08465 [QHD67085.1]; GS397_25775 [QHD70098.1]; GS397_01270 [QHD65832.1]; GS397_01075 [QHD65799.1]; GS397_07440 [QHD66897.1]; GS397_26850 [QHD70728.1]; GS397_25170 [QHD69990.1]; GS397_03125 [QHD66166.1]; GS397_00175 [QHD65637.1]; GS397_09460 (fragment) [QHD70310.1]
GT4+GT26 (1): GS397_09440 [QHD67251.1]
GT5 (1): GS397_04025 (GlgA) [QHD66321.1]
GT20 (1): GS397_08355 (OtsA) [QHD67066.1]
GT26 (1): GS397_10005 [QHD67350.1]
GT28 (1): GS397_13935 (MurG) [QHD68031.1]
GT35 (1): GS397_04010 (GlgP) [QHD66318.1]
GT51 (4): GS397_25280 [QHD70009.1]; GS397_21915 [QHD69440.1]; GS397_04520 (MtgA) [QHD66411.1]; GS397_10105 [QHD67368.1]
GT70 (1): GS397_09465 [QHD67254.1]
GT84+GH189+GH94 (1): GS397_05615 [QHD66594.1]
GT107 (1): GS397_00180 [QHD65638.1]
GT119 (3): GS397_23270 (RodA) [QHD69667.1]; GS397_10505 (RodA) [QHD67442.1]; GS397_13940 [QHD68032.1]
GT121 (2): GS397_10015 [QHD67352.1]; GS397_25165 [QHD69989.1]
GTnc (3): GS397_11210 [QHD67559.1]; GS397_12700 [QHD70376.1]; GS397_13160 [QHD67893.1]
GTnc+GT2 (2): GS397_19860 [QHD69090.1]; GS397_19850 [QHD69088.1]
PL1 (1): GS397_12765 [QHD67817.1]
PL5 (1): GS397_23865 [QHD69762.1]
PL11 (1): GS397_04080 [QHD70218.1]
PL22 (2): GS397_25845 [QHD70109.1]; GS397_14265 [QHD68093.1]
PL42 (1): GS397_09100 [QHD67200.1]
CE4 (1): GS397_07585 (PuuE) [QHD66924.1]
CE4+GH18+GT2 (1): GS397_16765 [QHD68537.1]
CE9 (1): GS397_09885 (NagA) [QHD67330.1]
CE12 (2): GS397_21020 [QHD69292.1]; GS397_21120 [QHD69311.1]
CBM48+GH13 (4): GS397_19395 (GlgX) [QHD69014.1]; GS397_04015 (GlgB) [QHD66319.1]; GS397_04030 (GlgX) [QHD66322.1]; GS397_19390 (TreZ) [QHD69013.1]
CBM50+CBM50 (1): GS397_03220 [QHD70198.1]